Organism: Kribbella turkmenica. Proteins placed by automatic annotation (unreviewed entries).

Member: glycerol-3-phosphate dehydrogenase [NAD(P)(+)] (EC 1.1.1.94); glycerol-3-phosphate dehydrogenase (NAD(+)) (EC 1.1.1.8). Genes: gpsA (E1218_16705, A0A4R4X236)
  sn-glycerol 3-phosphate + NAD(+) = dihydroxyacetone phosphate + NADH + H(+) [RHEA:11092]
  sn-glycerol 3-phosphate + NADP(+) = dihydroxyacetone phosphate + NADPH + H(+) [RHEA:11096]

Pathway: glycerophospholipid metabolism (membrane lipid metabolism) in Kribbella turkmenica.
